# Protein processing in endoplasmic reticulum - Prauserella marina
KEGG pathway pmad04141
Organism: Prauserella marina (Prokaryotes > Bacteria > Actinomycetota > Prauserella)
Derived from the reference map by orthology, which does not show that the pathway is active here.
Class: Genetic Information Processing > Folding, sorting and degradation

The endoplasmic reticulum (ER) is a subcellular organelle where proteins are folded with the help of lumenal chaperones. Newly synthesized peptides enter the ER via the sec61 pore and are glycosylated. Correctly folded proteins are packaged into transport vesicles that shuttle them to the Golgi complex. Misfolded proteins are retained within the ER lumen in complex with molecular chaperones. Proteins that are terminally misfolded bind to BiP and are directed toward degradation through the proteasome in a process called ER-associated degradation (ERAD). Accumulation of misfolded proteins in the ER causes ER stress and activates a signaling pathway called the unfolded protein response (UPR). In certain severe situations, however, the protective mechanisms activated by the UPR are not sufficient to restore normal ER function and cells die by apoptosis.

[Genes]
BAY61_08425: molecular chaperone HtpG [K04079]
BAY61_08320: heat-shock protein Hsp20 [K13993]
